MapMan bin: Protein translocation > chloroplast > inner envelope TIC translocation system > TIC-20 complex
Species: Musa acuminata
Database: MapMan bin assignment (PLAZA 5.0)
Identifier: 23.1.3.1
Parent bin: Protein translocation > chloroplast > inner envelope TIC translocation system
Child terms with annotated genes: Protein translocation > chloroplast > inner envelope TIC translocation system > TIC-20 complex > component Tic20-I/IV (3); Protein translocation > chloroplast > inner envelope TIC translocation system > TIC-20 complex > component Tic100 (1); Protein translocation > chloroplast > inner envelope TIC translocation system > TIC-20 complex > component Tic56 (1)

Protein translocation > chloroplast > inner envelope TIC translocation system > TIC-20 complex > component Tic20-I/IV (3):
Ma02_g04810 Ma06_g20580 Ma09_g30490

Protein translocation > chloroplast > inner envelope TIC translocation system > TIC-20 complex > component Tic100 (1):
Ma09_g08550

Protein translocation > chloroplast > inner envelope TIC translocation system > TIC-20 complex > component Tic56 (1):
Ma11_g07990
